A KEGG organism pathway
Organism: Solobacterium moorei (Prokaryotes > Bacteria > other Bacillota > Solobacterium)
Genes are placed on KEGG's reference pathway by orthology. The organism may not use every step.

Reactions
- O-Phospho-4-hydroxy-L-threonine => 4-Hydroxy-L-threonine. O-Phospho-4-hydroxy-L-threonine + H2O <=> 4-Hydroxy-L-threonine + Orthophosphate (R05086, EC 4.2.3.1). Catalysed by threonine synthase: thrC (RGT18_02930).
- Pyridoxal => Pyridoxal phosphate. ATP + Pyridoxal <=> ADP + Pyridoxal phosphate (R00174, EC 2.7.1.35). Catalysed by pyridoxine kinase: RGT18_25310.
- Pyridoxine => Pyridoxine phosphate. ATP + Pyridoxine <=> ADP + Pyridoxine phosphate (R01909, EC 2.7.1.35). Catalysed by pyridoxine kinase: RGT18_25310.
- Pyridoxamine => Pyridoxamine phosphate. ATP + Pyridoxamine <=> ADP + Pyridoxamine phosphate (R02493, EC 2.7.1.35). Catalysed by pyridoxine kinase: RGT18_25310.

Name of this pathway: Vitamin B6 metabolism - Solobacterium moorei
KEGG pathway smoe00750
Class: Metabolism > Metabolism of cofactors and vitamins
